Organism: Cyanidioschyzon merolae
Source: MapMan bin assignment (Mercator4 X4, Ensembl Plants 39)

CCT chaperonin complex (10):
CYME_CMT558C, CYME_CMT207C, CYME_CML276C, CYME_CMB044C, CYME_CMT318C, CYME_CMB083C, CYME_CME197C, CYME_CMT322C, CMS270C, CYME_CMG005C

Prefoldin co-chaperone complex (4):
- CYME_CMF141C (similar to prefoldin subunit3)
- CYME_CMK106C (hypothetical protein)
- CYME_CML237C (similar to ABI3-interacting protein 3)
- CYME_CMM163C (hypothetical protein)

Post-CCT pathway (3):
CYME_CMO116C, CYME_CMF046C, CYME_CMA036C

MapMan bin: Cytoskeleton > actin and tubulin folding
Identifier: 20.3
Parent bin: Cytoskeleton
Child terms with annotated genes: Cytoskeleton > actin and tubulin folding > CCT chaperonin folding complex (10); Cytoskeleton > actin and tubulin folding > Prefoldin co-chaperone complex (4); Cytoskeleton > actin and tubulin folding > post-CCT Tubulin folding pathway (3)
